Organism: Mus musculus (translated from human by orthology)

Regulation collected from pathway and interaction resources:
1. Ptpra (Receptor-type tyrosine-protein phosphatase alpha) inhibits [this gene product] [SIGNOR; PMID 18474358]
2. Stat1 induces transcription of [this gene product] [DoRothEA-A, ORegAnno, PAZAR, DoRothEA confidence A; PMID 22951020]
3. Binding partners, no direction known: Tnip1 [HINT, HuRI, IntAct; PMID 26871637, 25416956, 32296183]; Vipas39 [BioGRID, HINT, HPRD, HuRI, IntAct, Lit-BM-17; PMID 19109425, 20190753, 22677173, 23901104, 23918659, 25783203, 26871637, 28017832, 29778605, 16189514, 32296183, 26463206]

Target: Vps33b
Identifier: P59016
Protein name: Vacuolar protein sorting-associated protein 33B